Pathway: Carbon fixation in photosynthetic organisms - Ehrlichia japonica
KEGG pathway ehh00710
Organism: Ehrlichia japonica (Prokaryotes > Bacteria > Alphaproteobacteria > Ehrlichia)
Projected from a reference pathway through KEGG orthologs, so not all of it need apply to this organism.
Class: Metabolism > Energy metabolism

[CAM (Crassulacean acid metabolism), light (module M00169, complete in this genome)]
Step 1: (S)-Malate <=> Pyruvate + CO2. (S)-Malate + NADP+ <=> Pyruvate + CO2 + NADPH + H+ (R00216, EC 1.1.1.40). Catalysed by malate dehydrogenase (oxaloacetate-decarboxylating)(NADP+): tme (EHF_0885).
Step 2: Pyruvate => Phosphoenolpyruvate. ATP + Pyruvate + Orthophosphate <=> AMP + Phosphoenolpyruvate + Diphosphate (R00206, EC 2.7.9.1). Catalysed by pyruvate, orthophosphate dikinase: ppdK (EHF_0286).

[Reductive pentose phosphate cycle (Calvin cycle) (module M00165, partly present)]
Step 1: CO2 + D-Ribulose 1,5-bisphosphate => 3-Phospho-D-glycerate. Reaction R00024. No gene is listed for this step.
Step 2: 3-Phospho-D-glycerate => 3-Phospho-D-glyceroyl phosphate. ATP + 3-Phospho-D-glycerate <=> ADP + 3-Phospho-D-glyceroyl phosphate (R01512, EC 2.7.2.3). Catalysed by phosphoglycerate kinase: EHF_0981.
Step 3: 3-Phospho-D-glyceroyl phosphate => D-Glyceraldehyde 3-phosphate. D-Glyceraldehyde 3-phosphate + Orthophosphate + NAD+ <=> 3-Phospho-D-glyceroyl phosphate + NADH + H+ (R01061, EC 1.2.1.12). Catalysed by glyceraldehyde 3-phosphate dehydrogenase (phosphorylating): gap (EHF_0019).
Step 4: D-Glyceraldehyde 3-phosphate <=> Glycerone phosphate (R01015, EC 5.3.1.1). Catalysed by triosephosphate isomerase (TIM): tpiA (EHF_0575).
Step 5: D-Glyceraldehyde 3-phosphate + Glycerone phosphate => D-Fructose 1,6-bisphosphate. Reaction R01068. No gene is listed for this step.
Step 6: D-Fructose 1,6-bisphosphate => D-Fructose 6-phosphate. D-Fructose 1,6-bisphosphate + H2O <=> D-Fructose 6-phosphate + Orthophosphate (R00762, EC 3.1.3.11). Catalysed by fructose-1,6-bisphosphatase II: glpX (EHF_0310).
Step 7: D-Fructose 6-phosphate + D-Glyceraldehyde 3-phosphate <=> D-Erythrose 4-phosphate + D-Xylulose 5-phosphate (R01067, EC 2.2.1.1). Catalysed by transketolase: tkt (EHF_0407).
Step 8: D-Erythrose 4-phosphate + Glycerone phosphate => Sedoheptulose 1,7-bisphosphate. Reaction R01829. No gene is listed for this step.
Step 9: From the product of step 7: D-Erythrose 4-phosphate + D-Fructose 6-phosphate => Sedoheptulose 7-phosphate + D-Glyceraldehyde 3-phosphate. Sedoheptulose 7-phosphate + D-Glyceraldehyde 3-phosphate <=> D-Erythrose 4-phosphate + D-Fructose 6-phosphate (R08575, EC 2.2.1.2). Catalysed by transaldolase: fsa (EHF_0520).
Step 10: From the product of step 8: Sedoheptulose 1,7-bisphosphate => Sedoheptulose 7-phosphate. Reaction R01845. No gene is listed for this step.
Step 11: Sedoheptulose 7-phosphate + D-Glyceraldehyde 3-phosphate <=> D-Ribose 5-phosphate + D-Xylulose 5-phosphate (R01641, EC 2.2.1.1). Catalysed by transketolase: tkt.
Step 12: D-Ribose 5-phosphate <=> D-Ribulose 5-phosphate (R01056, EC 5.3.1.6). Catalysed by ribose 5-phosphate isomerase B: rpiB (EHF_0567).
Step 13: From the product of step 11: D-Xylulose 5-phosphate => D-Ribulose 5-phosphate. D-Ribulose 5-phosphate <=> D-Xylulose 5-phosphate (R01529, EC 5.1.3.1). Catalysed by ribulose-phosphate 3-epimerase: rpe (EHF_0960).
Step 14: D-Ribulose 5-phosphate => D-Ribulose 1,5-bisphosphate. Reaction R01523. No gene is listed for this step.

[Further reactions]
- Oxaloacetate => (S)-Malate. (S)-Malate + NAD+ <=> Oxaloacetate + NADH + H+ (R00342, EC 1.1.1.37). Catalysed by malate dehydrogenase: mdh (EHF_0570).

[Compounds on the reference map, across all species]
H2O; CO2; Pyruvate; Oxaloacetate; L-Alanine; L-Aspartate; Phosphoenolpyruvate; D-Fructose 6-phosphate; Glycerone phosphate; D-Ribose 5-phosphate; D-Glyceraldehyde 3-phosphate; (S)-Malate; 3-Phospho-D-glycerate; D-Ribulose 5-phosphate; D-Xylulose 5-phosphate; 3-Phospho-D-glyceroyl phosphate; D-Erythrose 4-phosphate; D-Fructose 1,6-bisphosphate; Sedoheptulose 1,7-bisphosphate; D-Ribulose 1,5-bisphosphate; Sedoheptulose 7-phosphate

[Modules complete in this genome]
- CAM (Crassulacean acid metabolism), light (M00169)

[Related pathways]
- Glycolysis / Gluconeogenesis; Phenylalanine, tyrosine and tryptophan biosynthesis; Glyoxylate and dicarboxylate metabolism; Other carbon fixation pathways
